Oxidative phosphorylation in Notothenia coriiceps

Class: Energy metabolism. Proteins placed by automatic annotation (unreviewed entries).

Member: cytochrome-c oxidase (EC 7.1.1.9). Genes: COX1 (KEH25_p12, F8UWF3), COI (I6STS6)
  4 Fe(II)-[cytochrome c] + O2 + 8 H(+)(in) = 4 Fe(III)-[cytochrome c] + 2 H2O + 4 H(+)(out) [RHEA:11436]
Other members. Genes: cox5aa (A0A6I9MIQ9), cox6a2 (A0A6I9MWM2), cox4i1 (A0A6I9N566), LOC104946619 (A0A6I9N8U4), LOC104948574 (A0A6I9NCM7), cox6a1 (A0A6I9NFH3), cox7c (A0A6I9NKH2), cox7b (A0A6I9PY54)
